# Glyoxylate and dicarboxylate metabolism - Virgibacillus pantothenticus
KEGG pathway vpt00630
Organism: Virgibacillus pantothenticus (Prokaryotes > Bacteria > Bacilli > Virgibacillus)
Projected from a reference pathway through KEGG orthologs, so not all of it need apply to this organism.
Class: Metabolism > Carbohydrate metabolism

[Glyoxylate cycle (module M00012, complete in this genome)]
1. Acetyl-CoA + Oxaloacetate <=> Citrate. Citrate + CoA <=> Acetyl-CoA + H2O + Oxaloacetate (R00351, EC 2.3.3.1, 2.3.3.5). Catalysed by citrate synthase: mmgD (KBP50_17145); 2-methylcitrate synthase: citZ (KBP50_06265).
2. Citrate <=> cis-Aconitate. Citrate <=> cis-Aconitate + H2O (R01325, EC 4.2.1.3). Catalysed by aconitate hydratase A / 2-methylisocitrate dehydratase: acnA (KBP50_09205).
3. cis-Aconitate <=> Isocitrate. Isocitrate <=> cis-Aconitate + H2O (R01900, EC 4.2.1.3). Catalysed by aconitate hydratase A / 2-methylisocitrate dehydratase: acnA.
4. Isocitrate => Glyoxylate. Isocitrate <=> Succinate + Glyoxylate (R00479, EC 4.1.3.1). Catalysed by isocitrate/methylisocitrate lyase: aceA (KBP50_11650).
5. Acetyl-CoA + Glyoxylate <=> (S)-Malate. (S)-Malate + CoA <=> Acetyl-CoA + H2O + Glyoxylate (R00472, EC 2.3.3.9). Catalysed by malate synthase: KBP50_17185.
6. (S)-Malate <=> Oxaloacetate. (S)-Malate + NAD+ <=> Oxaloacetate + NADH + H+ (R00342, EC 1.1.1.37). Catalysed by malate dehydrogenase: mdh (KBP50_06275).

[Further reactions]
Acetyl-CoA => Acetoacetyl-CoA. 2 Acetyl-CoA <=> CoA + Acetoacetyl-CoA (R00238, EC 2.3.1.9). Catalysed by acetyl-CoA C-acetyltransferase: KBP50_19950.
(2S)-Ethylmalonyl-CoA <=> (2R)-Ethylmalonyl-CoA (R09979, EC 5.1.99.1). Catalysed by methylmalonyl-CoA/ethylmalonyl-CoA epimerase: mce (KBP50_08260).
Propanoyl-CoA => (S)-Methylmalonyl-CoA. ATP + Propanoyl-CoA + HCO3- <=> ADP + Orthophosphate + (S)-Methylmalonyl-CoA (R01859, EC 6.4.1.3). Catalysed by propionyl-CoA carboxylase beta subunit: KBP50_08265.
(S)-Methylmalonyl-CoA => (R)-Methylmalonyl-CoA. (R)-Methylmalonyl-CoA <=> (S)-Methylmalonyl-CoA (R02765, EC 5.1.99.1). Catalysed by methylmalonyl-CoA/ethylmalonyl-CoA epimerase: mce.
Glycolate + Oxygen <=> Glyoxylate + Hydrogen peroxide (R00475, EC 1.1.3.15). Catalysed by glycolate dehydrogenase FAD-linked subunit: glcD (KBP50_17045); glycolate dehydrogenase iron-sulfur subunit: KBP50_17040.
Hydrogen peroxide => Oxygen. 2 Hydrogen peroxide <=> Oxygen + 2 H2O (R00009, EC 1.11.1.6). Catalysed by catalase: KBP50_18825, KBP50_20505.
Glycine => L-Serine. 5,10-Methylenetetrahydrofolate + Glycine + H2O <=> Tetrahydrofolate + L-Serine (R00945, EC 2.1.2.1). Catalysed by glycine hydroxymethyltransferase: KBP50_19825.
Hydroxypyruvate => D-Glycerate. D-Glycerate + NAD+ <=> Hydroxypyruvate + NADH + H+ (R01388, EC 1.1.1.26, 1.1.1.81). Catalysed by glyoxylate reductase: KBP50_05565; glyoxylate/hydroxypyruvate/2-ketogluconate reductase: KBP50_18320.
Hydroxypyruvate => D-Glycerate. D-Glycerate + NADP+ <=> Hydroxypyruvate + NADPH + H+ (R01392, EC 1.1.1.79, 1.1.1.81). Catalysed by glyoxylate/hydroxypyruvate/2-ketogluconate reductase: KBP50_18320.
Glycine => Ammonia. Glycine + Tetrahydrofolate + NAD+ <=> 5,10-Methylenetetrahydrofolate + Ammonia + CO2 + NADH + H+ (R01221, EC 1.4.1.27). Catalysed by glycine cleavage system P protein (glycine dehydrogenase) subunit 1: gcvPA (KBP50_08040); glycine cleavage system P protein (glycine dehydrogenase) subunit 2: gcvPB (KBP50_08045); dihydrolipoyl dehydrogenase: KBP50_02910, lpdA (KBP50_08225), lpdA (KBP50_10485); glycine cleavage system T protein (aminomethyltransferase): gcvT (KBP50_08035); glycine cleavage system H protein: gcvH (KBP50_11560).
Formate <=> CO2. Formate + NAD+ <=> H+ + CO2 + NADH (R00519, EC 1.17.1.9). Catalysed by formate dehydrogenase: KBP50_13840.
Glycolate <=> Glyoxylate. Glycolate + NADP+ <=> Glyoxylate + NADPH + H+ (R00465, EC 1.1.1.79). Catalysed by glyoxylate/hydroxypyruvate/2-ketogluconate reductase: KBP50_18320.
Glycolate => Glyoxylate. Glycolate + Acceptor <=> Glyoxylate + Reduced acceptor (R00476, EC 1.1.99.14). Catalysed by glycolate dehydrogenase FAD-linked subunit: glcD; glycolate dehydrogenase iron-sulfur subunit: KBP50_17040.
Glycolate <=> Glyoxylate. Glycolate + NAD+ <=> Glyoxylate + NADH + H+ (R00717, EC 1.1.1.26). Catalysed by glyoxylate reductase: KBP50_05565.
L-Glutamate => L-Glutamine. ATP + L-Glutamate + Ammonia <=> ADP + Orthophosphate + L-Glutamine (R00253, EC 6.3.1.2). Catalysed by glutamine synthetase: glnA (KBP50_09315).
D-Glycerate => 2-Phospho-D-glycerate. D-Glycerate + ATP <=> 2-Phospho-D-glycerate + ADP (R08572, EC 2.7.1.165). Catalysed by glycerate 2-kinase: KBP50_14230.
Acetate => Acetyl-CoA. ATP + Acetate + CoA <=> AMP + Diphosphate + Acetyl-CoA (R00235, EC 6.2.1.1). Catalysed by acetyl-CoA synthetase: acsA (KBP50_00320), KBP50_03395, acsA (KBP50_04450).
4-Hydroxy-2-oxoglutarate <=> Pyruvate + Glyoxylate (R00470, EC 4.1.3.42). Catalysed by 2-dehydro-3-deoxyphosphogluconate aldolase / (4S)-4-hydroxy-2-oxoglutarate aldolase: KBP50_14975, KBP50_20755.
N-Formylderivatives => Formate. 10-Formyltetrahydrofolate + H2O <=> Formate + Tetrahydrofolate (R00944, EC 3.5.1.10). Catalysed by formyltetrahydrofolate deformylase: purU (KBP50_12515).
N-Formylderivatives => Formate. L-Formylkynurenine + H2O <=> Formate + L-Kynurenine (R01959, EC 3.5.1.9). Catalysed by arylformamidase: kynB (KBP50_16915).

[Modules complete in this genome]
Glyoxylate cycle (M00012)
Glycine cleavage system (M00621)
